Phytohormone action > ethylene > perception and signal transduction > signal modulator (ARGOS)
Cucumis sativus, MapMan bin assignment (MapMan store resource 536)

Identifier: 11.5.2.4
Parent bin: Phytohormone action > ethylene > perception and signal transduction

Genes assigned to this bin (3):
- csav3_2g011320
- csav3_3g028680
- csav3_4g029700
